Pathway: Folate biosynthesis - Leptospira gorisiae
KEGG pathway lgor00790
Organism: Leptospira gorisiae (Prokaryotes > Bacteria > Spirochaetota > Leptospira)
Derived from the reference map by orthology, which does not show that the pathway is active here.
Only part of this genome's gene assignments is listed here.
Class: Metabolism > Metabolism of cofactors and vitamins

PreQ1 biosynthesis, GTP => 7-Aminomethyl-7-deazaguanine (module M00988, complete in this genome)
(1) GTP => Formamidopyrimidine nucleoside triphosphate. GTP + H2O <=> Formamidopyrimidine nucleoside triphosphate (R00428, EC 3.5.4.16). Catalysed by GTP cyclohydrolase IA: folE (AB3N59_17770).
(2) Formamidopyrimidine nucleoside triphosphate => 2,5-Diaminopyrimidine nucleoside triphosphate. Formamidopyrimidine nucleoside triphosphate + H2O <=> 2,5-Diaminopyrimidine nucleoside triphosphate + Formate (R05046, EC 3.5.4.16). Catalysed by GTP cyclohydrolase IA: folE.
(3) 2,5-Diaminopyrimidine nucleoside triphosphate <=> 2,5-Diamino-6-(5'-triphosphoryl-3',4'-trihydroxy-2'-oxopentyl)-amino-4-oxopyrimidine (R05048, EC 3.5.4.16). Catalysed by GTP cyclohydrolase IA: folE.
(4) 2,5-Diamino-6-(5'-triphosphoryl-3',4'-trihydroxy-2'-oxopentyl)-amino-4-oxopyrimidine => 7,8-Dihydroneopterin 3'-triphosphate. 7,8-Dihydroneopterin 3'-triphosphate + H2O <=> 2,5-Diamino-6-(5'-triphosphoryl-3',4'-trihydroxy-2'-oxopentyl)-amino-4-oxopyrimidine (R04639, EC 3.5.4.16). Catalysed by GTP cyclohydrolase IA: folE.
(5) 7,8-Dihydroneopterin 3'-triphosphate => 6-Carboxy-5,6,7,8-tetrahydropterin. Reaction R09959.
(6) 6-Carboxy-5,6,7,8-tetrahydropterin => 7-Carboxy-7-carbaguanine. Reaction R10002.
(7) 7-Carboxy-7-carbaguanine => 7-Cyano-7-carbaguanine. 2 ATP + Ammonia + 7-Carboxy-7-carbaguanine <=> 2 AMP + 2 Diphosphate + 7-Cyano-7-carbaguanine (R09978, EC 6.3.4.20). Catalysed by 7-cyano-7-deazaguanine synthase: queC (AB3N59_16875).
(8) 7-Cyano-7-carbaguanine => 7-Aminomethyl-7-carbaguanine. 7-Aminomethyl-7-carbaguanine + 2 NADP+ <=> 7-Cyano-7-carbaguanine + 2 NADPH + 2 H+ (R07605, EC 1.7.1.13). Catalysed by 7-cyano-7-deazaguanine reductase: queF (AB3N59_08610).

Further reactions
7,8-Dihydroneopterin 3'-triphosphate => 7,8-Dihydroneopterin. 7,8-Dihydroneopterin 3'-triphosphate + 3 H2O <=> 7,8-Dihydroneopterin + 3 Orthophosphate (R04620, EC 3.1.3.1). Catalysed by alkaline phosphatase D: AB3N59_17730.
6-(Hydroxymethyl)-7,8-dihydropterin => 6-Hydroxymethyl-7,8-dihydropterin diphosphate. ATP + 6-(Hydroxymethyl)-7,8-dihydropterin <=> AMP + 6-Hydroxymethyl-7,8-dihydropterin diphosphate (R03503, EC 2.7.6.3). Catalysed by 2-amino-4-hydroxy-6-hydroxymethyldihydropteridine diphosphokinase: folK (AB3N59_01565).
6-(Hydroxymethyl)-7,8-dihydropterin => Dihydropteroate. 6-(Hydroxymethyl)-7,8-dihydropterin + 4-Aminobenzoate <=> Dihydropteroate + H2O (R03066, EC 2.5.1.15). Catalysed by dihydropteroate synthase: folP (AB3N59_00245).
6-Hydroxymethyl-7,8-dihydropterin diphosphate => Dihydropteroate. 6-Hydroxymethyl-7,8-dihydropterin diphosphate + 4-Aminobenzoate <=> Diphosphate + Dihydropteroate (R03067, EC 2.5.1.15). Catalysed by dihydropteroate synthase: folP.
GTP => 2,5-Diamino-6-(5-phospho-D-ribosylamino)pyrimidin-4(3H)-one. GTP + 4 H2O <=> Formate + 2,5-Diamino-6-(5-phospho-D-ribosylamino)pyrimidin-4(3H)-one + 2 Orthophosphate (R00425, EC 3.5.4.25). Catalysed by 3,4-dihydroxy 2-butanone 4-phosphate synthase / GTP cyclohydrolase II: AB3N59_06675.
Precursor Z => Molybdopterin. Precursor Z + 2 Thiocarboxy-[sulfur-carrier protein] <=> Molybdopterin + 2 Sulfur-carrier protein (R09395, EC 2.8.1.12). Catalysed by molybdopterin synthase catalytic subunit: AB3N59_01280.
Chorismate => 4-Amino-4-deoxychorismate. Chorismate + L-Glutamine <=> 4-Amino-4-deoxychorismate + L-Glutamate (R01716, EC 2.6.1.85). Catalysed by para-aminobenzoate synthetase / 4-amino-4-deoxychorismate lyase: pabB (AB3N59_00475).
4-Amino-4-deoxychorismate => 4-Aminobenzoate. 4-Amino-4-deoxychorismate <=> 4-Aminobenzoate + Pyruvate (R05553, EC 4.1.3.38). Catalysed by para-aminobenzoate synthetase / 4-amino-4-deoxychorismate lyase: pabB.

Modules complete in this genome
PreQ1 biosynthesis, GTP => 7-Aminomethyl-7-deazaguanine (M00988)
